GMP biosynthesis via salvage pathway in Aurantimonas manganoxydans SI85-9A1

Class: Purine metabolism. Proteins placed by automatic annotation (unreviewed entries).

Sub-pathway: GMP from guanine
Step 1 of 1: hypoxanthine phosphoribosyltransferase (EC 2.4.2.8); xanthine phosphoribosyltransferase (EC 2.4.2.22). Genes: gpt (SI859A1_01785, Q1YL20)
  GMP + diphosphate = guanine + 5-phospho-alpha-D-ribose 1-diphosphate [RHEA:25424]
  IMP + diphosphate = hypoxanthine + 5-phospho-alpha-D-ribose 1-diphosphate [RHEA:17973]
  XMP + diphosphate = xanthine + 5-phospho-alpha-D-ribose 1-diphosphate [RHEA:10800]
